Pathway: Riboflavin metabolism - Geobacillus kaustophilus
KEGG pathway gka00740
Organism: Geobacillus kaustophilus (Prokaryotes > Bacteria > Bacilli > Geobacillus)
Genes are placed on KEGG's reference pathway by orthology. The organism may not use every step.
Class: Metabolism > Metabolism of cofactors and vitamins

## Riboflavin biosynthesis, plants and bacteria, GTP => riboflavin/FMN/FAD (module M00125, complete in this genome)
(1) GTP => 2,5-Diamino-6-(5-phospho-D-ribosylamino)pyrimidin-4(3H)-one. GTP + 4 H2O <=> Formate + 2,5-Diamino-6-(5-phospho-D-ribosylamino)pyrimidin-4(3H)-one + 2 Orthophosphate (R00425, EC 3.5.4.25). Catalysed by 3,4-dihydroxy 2-butanone 4-phosphate synthase / GTP cyclohydrolase II: GTP cyclohydrolaseII (GK2295).
(2) 2,5-Diamino-6-(5-phospho-D-ribosylamino)pyrimidin-4(3H)-one => 5-Amino-6-(5'-phosphoribosylamino)uracil. 2,5-Diamino-6-(5-phospho-D-ribosylamino)pyrimidin-4(3H)-one + H2O <=> 5-Amino-6-(5'-phosphoribosylamino)uracil + Ammonia (R03459, EC 3.5.4.26). Catalysed by diaminohydroxyphosphoribosylaminopyrimidine deaminase / 5-amino-6-(5-phosphoribosylamino)uracil reductase: GK2297.
(3) 5-Amino-6-(5'-phosphoribosylamino)uracil => 5-Amino-6-(5'-phospho-D-ribitylamino)uracil. 5-Amino-6-(5'-phospho-D-ribitylamino)uracil + NADP+ <=> 5-Amino-6-(5'-phosphoribosylamino)uracil + NADPH + H+ (R03458, EC 1.1.1.193). Catalysed by diaminohydroxyphosphoribosylaminopyrimidine deaminase / 5-amino-6-(5-phosphoribosylamino)uracil reductase: GK2297.
(4) 5-Amino-6-(5'-phospho-D-ribitylamino)uracil => 5-Amino-6-(1-D-ribitylamino)uracil. 5-Amino-6-(5'-phospho-D-ribitylamino)uracil + H2O <=> 5-Amino-6-(1-D-ribitylamino)uracil + Orthophosphate (R07280, EC 3.1.3.104). Catalysed by 5-amino-6-(5-phospho-D-ribitylamino)uracil phosphatase: GK0747.
(5) New starting compound: D-Ribulose 5-phosphate => L-3,4-Dihydroxybutan-2-one 4-phosphate. D-Ribulose 5-phosphate <=> L-3,4-Dihydroxybutan-2-one 4-phosphate + Formate (R07281, EC 4.1.99.12). Catalysed by 3,4-dihydroxy 2-butanone 4-phosphate synthase / GTP cyclohydrolase II: GTP cyclohydrolaseII.
(6) 5-Amino-6-(1-D-ribitylamino)uracil + L-3,4-Dihydroxybutan-2-one 4-phosphate => 6,7-Dimethyl-8-(D-ribityl)lumazine. 5-Amino-6-(1-D-ribitylamino)uracil + L-3,4-Dihydroxybutan-2-one 4-phosphate <=> 6,7-Dimethyl-8-(D-ribityl)lumazine + 2 H2O + Orthophosphate (R04457, EC 2.5.1.78). Catalysed by 6,7-dimethyl-8-ribityllumazine synthase: GK2294.
(7) 6,7-Dimethyl-8-(D-ribityl)lumazine => Riboflavin. 2 6,7-Dimethyl-8-(D-ribityl)lumazine <=> Riboflavin + 5-Amino-6-(1-D-ribitylamino)uracil (R00066, EC 2.5.1.9). Catalysed by riboflavin synthase: GK2296.
(8) Riboflavin => FMN. ATP + Riboflavin <=> ADP + FMN (R00549, EC 2.7.1.26). Catalysed by riboflavin kinase / FMN adenylyltransferase: riboflavin kinase (flavokinase) (GK1267).
(9) FMN => FAD. ATP + FMN <=> Diphosphate + FAD (R00161, EC 2.7.7.2). Catalysed by riboflavin kinase / FMN adenylyltransferase: riboflavin kinase (flavokinase).

## Further reactions
- Dimethylallyl phosphate + Reduced FMN => Prenylated FMNH2. Dimethylallyl phosphate + Reduced FMN <=> Prenylated FMNH2 + Orthophosphate (R11225, EC 2.5.1.129). Catalysed by flavin prenyltransferase: GKP34.
- FMN => Reduced FMN. Reduced FMN + NADP+ <=> FMN + NADPH + H+ (R05706, EC 1.5.1.38). Catalysed by FMN reductase (NADPH): GK1652.
- Dimethylallyl diphosphate => Dimethylallyl phosphate. Dimethylallyl diphosphate + H2O <=> Dimethylallyl phosphate + Orthophosphate (R12896, EC 3.6.1.-). Catalysed by ADP-ribose diphosphatase: GK2320.
- Prenol => Dimethylallyl phosphate. Prenol + ATP <=> Dimethylallyl phosphate + ADP (R12897, EC 2.7.1.-). Catalysed by hydroxyethylthiazole kinase: thiK (GK1509).

## Modules complete in this genome
- Riboflavin biosynthesis, plants and bacteria, GTP => riboflavin/FMN/FAD (M00125)
